Organism: Homo sapiens

Components:
1. PRIMA1 (Proline-rich membrane anchor 1, UniProt Q86XR5)
2. TTC9 (Tetratricopeptide repeat protein 9A, UniProt Q92623)

hu.MAP: huMAP3_13714.1
Evidence: machine learning method evidence used in automatic assertion (ECO:0008004)

Complex: Predicted complex PRIMA1-TTC9
Complex Portal accession: CPX-10595